Organism: Spirodela polyrhiza
Source: MapMan bin assignment (MapMan store resource 545)

Large subunit APL (3):
spipo18g0038500, spipo3g0049000, spipo6g0024200

Small subunit APS (1):
spipo28g0001400

MapMan bin: Carbohydrate metabolism > starch metabolism > biosynthesis > ADP-glucose pyrophosphorylase complex
Identifier: 3.2.2.3
Parent bin: Carbohydrate metabolism > starch metabolism > biosynthesis
Child terms with annotated genes: Carbohydrate metabolism > starch metabolism > biosynthesis > ADP-glucose pyrophosphorylase complex > large subunit APL (3); Carbohydrate metabolism > starch metabolism > biosynthesis > ADP-glucose pyrophosphorylase complex > small subunit APS (1)
